methylglyoxal degradation IX

Organism: Oryza punctata
Source: OpunctataCyc enzyme list, placed on PMN pathways by enzyme name (computationally predicted pathway/genome database)

Identifier: PWY-8458
Pathway class: Methylglyoxal Detoxification
Linked pathways: methylglyoxal -> L-threonine degradation III (to methylglyoxal)
Evidence in the reference record: experimental

Steps:
1. (R)-lactate + H+ => methylglyoxal + H2O (EC 4.2.1.130; GLYOXIII-RXN)
   enzyme: glyoxalase, encoded by OPUNC08G15670, OPUNC11G15160, OPUNC01G07110, OPUNC06G15550

Genes (4): OPUNC08G15670, OPUNC11G15160, OPUNC01G07110, OPUNC06G15550
